EMBL GEMs Mycobacterium doricum DSM 44339: Anaplerotic Reactions
Organism: Mycobacterium doricum DSM 44339
6 reactions and 6 genes.
The model file names no subsystems; reactions are grouped by the subsystem or pathway that their identifiers have in BiGG, VMH, KEGG or MetaCyc, so a group may be only a fragment of its pathway.

reaction | equation | compartment | EC | gene rule | PMID
Isocitrate lyase | Isocitrate -> Glyoxylate + Succinate | cytosol | 4.1.3.1 | WP_085192913.1 | -
Malate synthase | Acetyl-CoA + Glyoxylate + H2O -> Coenzyme A + H+ + L-Malate | cytosol | 2.3.3.9 | WP_085192860.1 | -
Inorganic diphosphatase | H2O + Diphosphate -> H+ + 2 Phosphate | cytosol | 3.6.1.1 | WP_085188350.1 or WP_099050274.1 | -
Inorganic triphosphatase | H2O + Inorganic triphosphate -> H+ + Phosphate + Diphosphate | cytosol | 3.6.1.25 | WP_099050274.1 | -
Phosphoenolpyruvate carboxylase | CO2 + H2O + Phosphoenolpyruvate -> H+ + Oxaloacetate + Phosphate | cytosol | 4.1.1.31 | WP_085191498.1 | -
Phosphoenolpyruvate carboxykinase | ATP + Oxaloacetate -> ADP + CO2 + Phosphoenolpyruvate | cytosol | 4.1.1.49 | WP_085192731.1 | -

Genes: WP_085192913.1, WP_085192860.1, WP_085188350.1, WP_099050274.1, WP_085191498.1, WP_085192731.1